Pentose phosphate pathway

Organism: Canis familiaris
Source: Reactome R-CFA-71336; GO: pentose-phosphate shunt (GO:0006098)

Inferred computationally, by protein orthology, from the curated human pathway; names of forms and residue numbers follow that pathway's proteins.

PMID: 18987987, 5666113, 3790084

Parent pathway: Carbohydrate metabolism
Sub-pathways:
- PRPP biosynthesis

Steps, following the curated links (steps without a link are placed after those that make their inputs):

Step 1: G6PD multimers dehydrogenate G6P
NADP+ + G6P => 6-Phospho-D-glucono-1,5-lactone + H+ + NADPH
Location: cytosol
Catalyst: G6PD dimer and tetramer, glucose-6-phosphate dehydrogenase activity (EC 1.1.1.49)
Where:
  G6P = alpha-D-glucose 6-phosphate(2-)
  6-Phospho-D-glucono-1,5-lactone = 6-O-phosphonato-D-glucono-1,5-lactone(2-)
  G6PD dimer and tetramer = any of G6PD dimer, G6PD tetramer
  G6PD dimer = complex of 2 NADP+, 2 G6PD
  G6PD tetramer = complex of 4 NADP+, 4 G6PD
PMID: 10745013, 5666113, 24066844
Follows, from another pathway: GPI dimer isomerizes Fru(6)P to G6P (in TP53 Regulates Metabolic Genes); HK1,2,3,GCK,HKDC1 phosphorylate Glc to form G6P (in Glycolysis)
Next: step 2
Leads on, in another pathway, to: glutathione disulfide + NADPH + H(+) => 2 glutathione + NADP(+) (in Detoxification of Reactive Oxygen Species)

Step 2: PGLS hydrolyzes D-glucono-1,5-lactone 6-phosphate
6-Phospho-D-glucono-1,5-lactone + H2O => H+ + PDG
Location: cytosol
Catalyst: PGLS, 6-phosphogluconolactonase activity (EC 3.1.1.31)
Where:
  PDG = 6-phosphonatooxy-D-gluconate
PMID: 3932573, 10518023
Next: step 3

Step 3: PGD decarboxylates 6-phospho-D-gluconate
NADP+ + PDG => RU5P + CO2 + NADPH
Location: cytosol
Catalyst: PGD dimer, phosphogluconate dehydrogenase (decarboxylating) activity (EC 1.1.1.44)
Where:
  RU5P = D-ribulose 5-phosphate(2-)
  PGD dimer = complex of 2 PGD
PMID: 9920387, 3932573, 3994686
Next: step 5, step 4
Leads on, in another pathway, to: glutathione disulfide + NADPH + H(+) => 2 glutathione + NADP(+) (in Detoxification of Reactive Oxygen Species)

Step 4: RPE dimers isomerise RU5P to XY5P
RU5P => XY5P
Location: cytosol
Catalyst: RPE:Fe2+ dimer, D-ribulose-phosphate 3-epimerase activity (EC 5.1.3.1)
Where:
  XY5P = D-xylulose 5-phosphate(2-)
  RPE:Fe2+ dimer = complex of 2 RPE:Fe2+
  RPE:Fe2+ = complex of Fe2+, RPE
PMID: 7396409, 20923965, 2581946
Next: step 7, step 9

Step 5: D-ribulose 5-phosphate <=> ribose 5-phosphate
RU5P => R5P
Location: cytosol
Catalyst: RPIA, ribose-5-phosphate isomerase activity (EC 5.3.1.6)
Where:
  R5P = D-ribofuranose 5-phosphate(2-)
PMID: 14988808
Next: step 7, PRPP biosynthesis
Leads on, in another pathway, to: PRPS dimers pyrophosphorylate R5P using ATP (in PRPP biosynthesis)

Step 6: RBKS phosphorylates ribose to R5P
ATP + D-ribose => H+ + R5P + ADP
Location: cytosol
Catalyst: RBKS, ribokinase activity (EC 2.7.1.15)
Where:
  D-ribose = D-ribofuranose
PMID: 18560757, 17585908
Next: step 7

Step 7: TKT dimer transfers two-carbon ketol group onto XY5P
XY5P + R5P => GA3P + SH7P
Location: cytosol
Catalyst: TKT dimer, transketolase activity (EC 2.2.1.1)
Where:
  GA3P = D-glyceraldehyde 3-phosphate(2-)
  SH7P = sedoheptulose 7-phosphate(2-)
  TKT dimer = complex of 2 TPP, 2 Mg2+, 2 TKT
  TPP = thiamine(1+) diphosphate(3-)
PMID: 9357955
Follows, from another pathway: XYLB phosphorylates D-xylulose (in Formation of xylulose-5-phosphate)
Next: step 8

Step 8: TALDO1 transforms sedoheptulose 7-phosphate and GA3P to Fru(6)P and E4P
GA3P + SH7P => Fru(6)P + E4P
Location: cytosol
Catalyst: TALDO1 dimer, transaldolase activity (EC 2.2.1.2)
Where:
  Fru(6)P = beta-D-fructofuranose 6-phosphate(2-)
  E4P = D-erythrose 4-phosphate(2-)
  TALDO1 dimer = complex of 2 TALDO1
PMID: 10869557, 11283793, 8300619
Next: step 9

Step 9: TKT dimer transfers two-carbon ketol group onto E4P
XY5P + E4P => Fru(6)P + GA3P
Location: cytosol
Catalyst: TKT dimer, transketolase activity (EC 2.2.1.1)
PMID: 9357955
Follows, from another pathway: XYLB phosphorylates D-xylulose (in Formation of xylulose-5-phosphate)

Step 10: TALDO1 transforms Fru(6)P and E4P to sedoheptulose 7-phosphate and GA3P
Fru(6)P + E4P => GA3P + SH7P
Location: cytosol
Catalyst: TALDO1 dimer, transaldolase activity (EC 2.2.1.2)
PMID: 10869557, 11283793, 8300619
Follows, from another pathway: GPI dimer isomerizes G6P (in Glycolysis)
Next: step 11

Step 11: TKT dimer transfers two-carbon ketol group onto GA3P
GA3P + SH7P => XY5P + R5P
Location: cytosol
Catalyst: TKT dimer, transketolase activity (EC 2.2.1.1)
PMID: 9357955
Follows, from another pathway: TPI1 dimer isomerizes DHAP to GA3P (in Glycolysis)

Step 12: PGM2:Mg2+ isomerises dR1P to dR5P
dR1P => dR5P
Location: cytosol
Catalyst: PGM2:Mg2+, phosphopentomutase activity (EC 5.4.2.7)
Where:
  dR1P = 2-deoxy-alpha-D-ribose 1-phosphate(2-)
  dR5P = 2-deoxy-D-ribofuranose 5-phosphate(2-)
  PGM2:Mg2+ = complex of PGM2, Mg2+
PMID: 17804405
Next: step 13

Step 13: DERA cleaves dR5P to GA3P and CH3CHO
dR5P => CH3CHO + GA3P
Location: cytosol
Catalyst: DERA, deoxyribose-phosphate aldolase activity (EC 4.1.2.4)
Where:
  CH3CHO = acetaldehyde
PMID: 25229427

Step 14: TKT dimer transfers two-carbon ketol group onto GA3P
Fru(6)P + GA3P => XY5P + E4P
Location: cytosol
Catalyst: TKT dimer, transketolase activity (EC 2.2.1.1)
PMID: 9357955
Follows, from another pathway: GPI dimer isomerizes G6P (in Glycolysis); TPI1 dimer isomerizes DHAP to GA3P (in Glycolysis)

Step 15: RPE dimers isomerize XY5P to RU5P
XY5P => RU5P
Location: cytosol
Catalyst: RPE:Fe2+ dimer, D-ribulose-phosphate 3-epimerase activity (EC 5.1.3.1)
PMID: 7396409, 2581946
Follows, from another pathway: XYLB phosphorylates D-xylulose (in Formation of xylulose-5-phosphate)

Step 16: PGM2:Mg2+ isomerises R1P to R5P
R1P => R5P
Location: cytosol
Catalyst: PGM2:Mg2+, phosphopentomutase activity (EC 5.4.2.7)
Where:
  R1P = alpha-D-ribose 1-phosphate(2-)
PMID: 17804405

Step 17: ribose 5-phosphate <=> D-ribulose 5-phosphate
R5P => RU5P
Location: cytosol
Catalyst: RPIA, ribose-5-phosphate isomerase activity (EC 5.3.1.6)
PMID: 14988808

Step 18: SHPK phosphorylates Sedo to Sedo7P
Sedo + ATP => H+ + SH7P + ADP
Location: cytosol
Catalyst: SHPK, sedoheptulokinase activity (EC 2.7.1.14)
Where:
  Sedo = sedoheptulose
PMID: 18775706, 22682222, 18186520

Members (sub-pathways included) (14): DERA, G6PD, PGD, PGLS, PGM2, PRPS1, PRPS1L1, PRPS2, RBKS, RPE, RPIA, SHPK, TALDO1, TKT